Transferases: acyltransferases (EC 2.3) in the metabolic network seed_Seed208964_1 of Pseudomonas aeruginosa (strain ATCC 15692 / DSM 22644 / CIP 104116 / JCM 14847 / LMG 12228 / 1C / PRS 101 / PAO1)

- glutathione gamma-glutamylaminopeptidase (rxn00350): L-cysteinylglycine + L-glutamate <=> glutathione + H2O [cytoplasm]. Genes: peg.1339 or peg.164 or peg.362. EC 2.3.2.2, 3.4.19.13
- (5-Glutamyl)-peptide:amino-acid 5-glutamyltransferase (rxn02791): 3-cyano-L-alanine + H(+) + L-glutamate <=> gamma-glutamyl-beta-cyanoalanine + H2O [cytoplasm]. Genes: peg.1339 or peg.164 or peg.362. EC 2.3.2.2
- gamma-glutamyltranspeptidase family protein (rxn02792): 3-cyano-L-alanine + H(+) + L-glutamate => gamma-glutamyl-beta-aminopropiononitrile + CO2 + H2O [cytoplasm]. Genes: peg.1339 or peg.164 or peg.362. EC 2.3.2.2
- myristoyl-glycerol-3-phosphate O-acyltransferase (rxn10203): tetradecanoyl-CoA + sn-glycerol 3-phosphate => CoA + 1-tetradecanoyl-sn-glycerol 3-phosphate [cytoplasm]. Genes: (peg.2969 and peg.582) or peg.3673. EC 2.3.1.15
- acyl-CoA:sn-glycerol-3-phosphate 1-O-acyltransferase (rxn10204): octadecanoyl-CoA + sn-glycerol 3-phosphate => CoA + 1-octadecanoyl-sn-glycero-3-phosphate [cytoplasm]. Genes: (peg.2969 and peg.582) or peg.3673. EC 2.3.1.15
- 2-methylbutanoyl-CoA:[acyl-carrier-protein] transferase (rxn05358): CoA + 2-methylbutyryl-ACP <=> (2S)-2-methylbutanoyl-CoA + ACP [cytoplasm]. Genes: peg.2968. EC 2.3.1.0
- 4-methyl-3-oxo-hexanoyl-ACP:malonyl-[acyl-carrier-protein] C-acyltransferase (decarboxylating) (rxn05359): Malonyl-acyl-carrierprotein- + 2-methylbutyryl-ACP => 4-methyl-3-oxo-hexanoyl-ACP + CO2 + ACP [cytoplasm]. Genes: peg.2965. EC 2.3.1.0
- 4-methyl-hexanoyl-ACP:malonyl-[acyl-carrier-protein] C-acyltransferase (decarboxylating) (rxn05363): Malonyl-acyl-carrierprotein- + 4-methyl-hexanoyl-ACP => 6-methyl-3-oxo-octanoyl-ACP + CO2 + ACP [cytoplasm]. Genes: peg.2965. EC 2.3.1.0
- 6-methyl-octanoyl-ACP:malonyl-[acyl-carrier-protein] C-acyltransferase (decarboxylating) (rxn05367): Malonyl-acyl-carrierprotein- + 6-methyl-octanoyl-ACP => 8-methyl-3-oxo-decanoyl-ACP + CO2 + ACP [cytoplasm]. Genes: peg.2965. EC 2.3.1.0
- 8-methyl-decanoyl-ACP:malonyl-[acyl-carrier-protein] C-acyltransferase (decarboxylating) (rxn05371): Malonyl-acyl-carrierprotein- + 8-methyl-decanoyl-ACP => CO2 + ACP + 10-methyl-3-oxo-dodecanoyl-ACP [cytoplasm]. Genes: peg.2965. EC 2.3.1.0
- 10-methyl-dodecanoyl-ACP:malonyl-[acyl-carrier-protein] C-acyltransferase (decarboxylating) (rxn05375): Malonyl-acyl-carrierprotein- + 10-methyl-dodecanoyl-ACP => CO2 + ACP + 12-methyl-3-oxo-tetra-decanoyl-ACP [cytoplasm]. Genes: peg.2965. EC 2.3.1.0
- 12-methyl-tetra-decanoyl-ACP:malonyl-[acyl-carrier-protein] C-acyltransferase (decarboxylating) (rxn05379): 12-methyl-tetra-decanoyl-ACP + Malonyl-acyl-carrierprotein- => CO2 + ACP + 14-methyl-3-oxo-hexa-decanoyl-ACP [cytoplasm]. Genes: peg.2965. EC 2.3.1.0
- 3-methylbutanoyl-CoA:[acyl-carrier-protein] transferase (rxn05383): 3-methylbutanoyl-CoA + ACP <=> isovaleryl-ACP + CoA [cytoplasm]. Genes: peg.2968. EC 2.3.1.0
- 3-methylbutanoyl-ACP:malonyl-[acyl-carrier-protein] C-acyltransferase (decarboxylating) (rxn05384): isovaleryl-ACP + Malonyl-acyl-carrierprotein- => 5-methyl-3-oxo-hexanoyl-ACP + CO2 + ACP [cytoplasm]. Genes: peg.2965. EC 2.3.1.0
- 5-methyl-hexanoyl-ACP:malonyl-[acyl-carrier-protein] C-acyltransferase (decarboxylating) (rxn05388): Malonyl-acyl-carrierprotein- + 5-methyl-hexanoyl-ACP => 7-methyl-3-oxo-octanoyl-ACP + CO2 + ACP [cytoplasm]. Genes: peg.2965. EC 2.3.1.0
- 7-methyl-octanoyl-ACP:malonyl-[acyl-carrier-protein] C-acyltransferase (decarboxylating) (rxn05392): Malonyl-acyl-carrierprotein- + 7-methyl-octanoyl-ACP => 9-methyl-3-oxo-decanoyl-ACP + CO2 + ACP [cytoplasm]. Genes: peg.2965. EC 2.3.1.0
- 9-methyl-decanoyl-ACP:malonyl-[acyl-carrier-protein] C-acyltransferase (decarboxylating) (rxn05396): Malonyl-acyl-carrierprotein- + 9-methyl-decanoyl-ACP => CO2 + ACP + 11-methyl-3-oxo-dodecanoyl-ACP [cytoplasm]. Genes: peg.2965. EC 2.3.1.0
- 11-methyl-dodecanoyl-ACP:malonyl-[acyl-carrier-protein] C-acyltransferase (decarboxylating) (rxn05400): Malonyl-acyl-carrierprotein- + 11-methyl-dodecanoyl-ACP => CO2 + ACP + 13-methyl-3-oxo-tetra-decanoyl-ACP [cytoplasm]. Genes: peg.2965. EC 2.3.1.0
- 13-methyl-tetra-decanoyl-ACP:malonyl-[acyl-carrier-protein] C-acyltransferase (decarboxylating) (rxn05404): 13-methyl-tetra-decanoyl-ACP + Malonyl-acyl-carrierprotein- => CO2 + ACP + 15-methyl-3-oxo-hexa-decanoyl-ACP [cytoplasm]. Genes: peg.2965. EC 2.3.1.0
- 2-methylpropionyl-CoA:[acyl-carrier-protein] transferase (rxn05408): 2-methylpropanoyl-CoA + ACP <=> isobutyryl-ACP + CoA [cytoplasm]. Genes: peg.2968. EC 2.3.1.0
- 2-methylpropionyl-ACP:malonyl-[acyl-carrier-protein] C-acyltransferase (decarboxylating) (rxn05409): isobutyryl-ACP + Malonyl-acyl-carrierprotein- => 4-methyl-3-oxo-pentanoyl-ACP + CO2 + ACP [cytoplasm]. Genes: peg.2965. EC 2.3.1.0
- 4-methyl-pentanoyl-ACP:malonyl-[acyl-carrier-protein] C-acyltransferase (decarboxylating) (rxn05413): Malonyl-acyl-carrierprotein- + 4-methyl-pentanoyl-ACP => 6-methyl-3-oxo-heptanoyl-ACP + CO2 + ACP [cytoplasm]. Genes: peg.2965. EC 2.3.1.0
- 6-methyl-heptanoyl-ACP:malonyl-[acyl-carrier-protein] C-acyltransferase (decarboxylating) (rxn05417): Malonyl-acyl-carrierprotein- + 6-methyl-heptanoyl-ACP => 8-methyl-3-oxo-nonanoyl-ACP + CO2 + ACP [cytoplasm]. Genes: peg.2965. EC 2.3.1.0
- 8-methyl-nonanoyl-ACP:malonyl-[acyl-carrier-protein] C-acyltransferase (decarboxylating) (rxn05421): Malonyl-acyl-carrierprotein- + 8-methyl-nonanoyl-ACP => CO2 + ACP + 10-methyl-3-oxo-undecanoyl-ACP [cytoplasm]. Genes: peg.2965. EC 2.3.1.0
- 10-methyl-undecanoyl-ACP:malonyl-[acyl-carrier-protein] C-acyltransferase (decarboxylating) (rxn05425): Malonyl-acyl-carrierprotein- + 10-methyl-undecanoyl-ACP => CO2 + ACP + 12-methyl-3-oxo-tridecanoyl-ACP [cytoplasm]. Genes: peg.2965. EC 2.3.1.0
- 12-methyl-tridecanoyl-ACP:malonyl-[acyl-carrier-protein] C-acyltransferase (decarboxylating) (rxn05429): 12-methyl-tridecanoyl-ACP + Malonyl-acyl-carrierprotein- => CO2 + ACP + 14-methyl-3-oxo-pentadecanoyl-ACP [cytoplasm]. Genes: peg.2965. EC 2.3.1.0
- 12-methyl-tetra-decanoyl-ACP:[acyl-carrier-protein] transferase (rxn05451): CoA + 12-methyl-tetra-decanoyl-ACP <=> fa4coa + ACP [cytoplasm]. Genes: peg.2968. EC 2.3.1.0
- 14-methyl-hexa-decanoyl-ACP:[acyl-carrier-protein] transferase (rxn05452): CoA + 14-methyl-hexa-decanoyl-ACP <=> fa12coa + ACP [cytoplasm]. Genes: peg.2968. EC 2.3.1.0
- 13-methyl-tetra-decanoyl-ACP:[acyl-carrier-protein] transferase (rxn05453): CoA + 13-methyl-tetra-decanoyl-ACP <=> fa3coa + ACP [cytoplasm]. Genes: peg.2968. EC 2.3.1.0
- 15-methyl-hexa-decanoyl-ACP:[acyl-carrier-protein] transferase (rxn05454): CoA + 15-methyl-hexa-decanoyl-ACP <=> fa11coa + ACP [cytoplasm]. Genes: peg.2968. EC 2.3.1.0
- 12-methyl-tridecanoyl-ACP:[acyl-carrier-protein] transferase (rxn05455): CoA + 12-methyl-tridecanoyl-ACP <=> fa1coa + ACP [cytoplasm]. Genes: peg.2968. EC 2.3.1.0
- 14-methyl-pentadecanoyl-ACP:[acyl-carrier-protein] transferase (rxn05456): CoA + 14-methyl-pentadecanoyl-ACP <=> fa6coa + ACP [cytoplasm]. Genes: peg.2968. EC 2.3.1.0
- stearyl-ACP:[acyl-carrier-protein] transferase (rxn05459): octadecanoyl-CoA + ACP <=> CoA + Octodecanoyl-ACP [cytoplasm]. Genes: peg.2968. EC 2.3.1.3
- 3-Oxooctodecanoyl-ACP:malonyl-[acyl-carrier-protein] C-acyltransferase (decarboxylating) (rxn05460): palmitoyl-[acyl-carrier protein] + Malonyl-acyl-carrierprotein- => 3-Oxooctodecanoyl-ACP + CO2 + ACP [cytoplasm]. Genes: peg.2965. EC 2.3.1.0
- (S)-2-methylbutanoyl-CoA:enzyme N6-(dihydrolipoyl)lysine S-(2-methylbutanoyl)transferase (rxn06335): CoA + [Dihydrolipoyllysine-residue (2-methylpropanoyl)transferase] S-(2-methylbutanoyl)dihydrolipoyllysine <=> (R)-dihydrolipoamide + (2S)-2-methylbutanoyl-CoA [cytoplasm]. Genes: peg.2249 or peg.3415. EC 2.3.1.168
- 1-tetradecanoyl-sn-glycerol 3-phosphate O-acyltransferase (n-C12:0) (rxn08083): 1-dodecanoyl-sn-glycerol 3-phosphate + Dodecanoyl-ACP => ACP + 1,2-didodecanoyl-sn-glycerol 3-phosphate [cytoplasm]. Genes: peg.2537 or peg.5. EC 2.3.1.51
- 1-tetradec-7-enoyl-sn-glycerol 3-phosphate O-acyltransferase (n-C14:1) (rxn08085): (Z)-tetradec-7-enoyl-[acyl-carrier protein] + 1-(7Z-tetradecenoyl)-sn-glycero-3-phosphate(2-) => ACP + 1,2-ditetradec-7-enoyl-sn-glycerol 3-phosphate [cytoplasm]. Genes: peg.2537 or peg.5. EC 2.3.1.51
- 1-hexadecanoyl-sn-glycerol 3-phosphate O-acyltransferase (n-C16:0) (rxn08086): O-(S-hexadecanoylpantetheine-4'-phosphoryl)-L-serine residue + 1-hexadecanoyl-sn-glycerol 3-phosphate => 1,2-dihexadecanoyl-sn-glycerol 3-phosphate + ACP [cytoplasm]. Genes: peg.2537 or peg.5. EC 2.3.1.51
- 1-hexadec-7-enoyl-sn-glycerol 3-phosphate O-acyltransferase (n-C16:1) (rxn08087): Hexadecenoyl-ACP + 1-hexadec-9-enoyl-sn-glycerol 3-phosphate => ACP + 1,2-dihexadec-9-enoyl-sn-glycerol 3-phosphate [cytoplasm]. Genes: peg.2537 or peg.5. EC 2.3.1.51
- 1-octadecanoyl-sn-glycerol 3-phosphate O-acyltransferase (n-C18:0) (rxn08088): Octadecanoyl-ACP + 1-octadecanoyl-sn-glycero-3-phosphate => 1,2-dioctadecanoyl-sn-glycerol 3-phosphate + ACP [cytoplasm]. Genes: peg.2537 or peg.5. EC 2.3.1.51
- 1-octadec-7-enoyl-sn-glycerol 3-phosphate O-acyltransferase (n-C18:1) (rxn08089): Oleoyl-[acyl-carrier protein] + 1-octadec-11-enoyl-sn-glycerol 3-phosphate => ACP + 1,2-dioctadec-11-enoyl-sn-glycerol 3-phosphate [cytoplasm]. Genes: peg.2537 or peg.5. EC 2.3.1.51
- glycerol-3-phosphate acyltransferase (C12:0) (rxn08546): sn-glycerol 3-phosphate + Dodecanoyl-ACP => 1-dodecanoyl-sn-glycerol 3-phosphate + ACP [cytoplasm]. Genes: (peg.2969 and peg.582) or peg.3673. EC 2.3.1.15
- glycerol-3-phosphate acyltransferase (C14:1) (rxn08548): sn-glycerol 3-phosphate + (Z)-tetradec-7-enoyl-[acyl-carrier protein] => ACP + 1-(7Z-tetradecenoyl)-sn-glycero-3-phosphate(2-) [cytoplasm]. Genes: (peg.2969 and peg.582) or peg.3673. EC 2.3.1.15
- glycerol-3-phosphate acyltransferase (C16:0) (rxn08549): sn-glycerol 3-phosphate + O-(S-hexadecanoylpantetheine-4'-phosphoryl)-L-serine residue => 1-hexadecanoyl-sn-glycerol 3-phosphate + ACP [cytoplasm]. Genes: (peg.2969 and peg.582) or peg.3673. EC 2.3.1.15
- glycerol-3-phosphate acyltransferase (C16:1) (rxn08550): sn-glycerol 3-phosphate + Hexadecenoyl-ACP => ACP + 1-hexadec-9-enoyl-sn-glycerol 3-phosphate [cytoplasm]. Genes: (peg.2969 and peg.582) or peg.3673. EC 2.3.1.15
- glycerol-3-phosphate acyltransferase (C18:0) (rxn08551): sn-glycerol 3-phosphate + Octadecanoyl-ACP => 1-octadecanoyl-sn-glycero-3-phosphate + ACP [cytoplasm]. Genes: (peg.2969 and peg.582) or peg.3673. EC 2.3.1.15
- glycerol-3-phosphate acyltransferase (C18:1) (rxn08552): sn-glycerol 3-phosphate + Oleoyl-[acyl-carrier protein] => 1-octadec-11-enoyl-sn-glycerol 3-phosphate + ACP [cytoplasm]. Genes: (peg.2969 and peg.582) or peg.3673. EC 2.3.1.15
- isoheptadecanoyl-glycerol-3-phosphate O-acyltransferase (rxn10205): sn-glycerol 3-phosphate + fa11coa => CoA + 1-isoheptadecanoyl-sn-glycerol 3-phosphate [cytoplasm]. Genes: (peg.2969 and peg.582) or peg.3673. EC 2.3.1.15
- anteisoheptadecanoyl-glycerol-3-phosphate O-acyltransferase (rxn10206): sn-glycerol 3-phosphate + fa12coa => CoA + 1-anteisoheptadecanoyl-sn-glycerol 3-phosphate [cytoplasm]. Genes: (peg.2969 and peg.582) or peg.3673. EC 2.3.1.15
- isotetradecanoyl-glycerol-3-phosphate O-acyltransferase (rxn10207): sn-glycerol 3-phosphate + fa1coa => CoA + 1-isotetradecanoyl-sn-glycerol 3-phosphate [cytoplasm]. Genes: (peg.2969 and peg.582) or peg.3673. EC 2.3.1.15
- isopentadecanoyl-glycerol-3-phosphate O-acyltransferase (rxn10208): sn-glycerol 3-phosphate + fa3coa => CoA + 1-isopentadecanoyl-sn-glycerol 3-phosphate [cytoplasm]. Genes: (peg.2969 and peg.582) or peg.3673. EC 2.3.1.15
- anteisopentadecanoyl-glycerol-3-phosphate O-acyltransferase (rxn10209): sn-glycerol 3-phosphate + fa4coa => CoA + 1-anteisopentadecanoyl-sn-glycerol 3-phosphate [cytoplasm]. Genes: (peg.2969 and peg.582) or peg.3673. EC 2.3.1.15
- isohexadecanoyl-glycerol-3-phosphate O-acyltransferase (rxn10210): sn-glycerol 3-phosphate + fa6coa => CoA + 1-isohexadecanoyl-sn-glycerol 3-phosphate [cytoplasm]. Genes: (peg.2969 and peg.582) or peg.3673. EC 2.3.1.15
- palmitoyl-1-acylglycerol-3-phosphate O-acyltransferase (rxn10211): hexadecanoyl-CoA + 1-hexadecanoyl-sn-glycerol 3-phosphate => CoA + 1,2-dihexadecanoyl-sn-glycerol 3-phosphate [cytoplasm]. Genes: peg.2537 or peg.5. EC 2.3.1.51
- stearoyl-1-acylglycerol-3-phosphate O-acyltransferase (rxn10213): octadecanoyl-CoA + 1-octadecanoyl-sn-glycero-3-phosphate => CoA + 1,2-dioctadecanoyl-sn-glycerol 3-phosphate [cytoplasm]. Genes: peg.2537 or peg.5. EC 2.3.1.51
- isoheptadecanoyl-1-acylglycerol-3-phosphate O-acyltransferase (rxn10214): fa11coa + 1-isoheptadecanoyl-sn-glycerol 3-phosphate => CoA + 1,2-diisoheptadecanoyl-sn-glycerol 3-phosphate [cytoplasm]. Genes: peg.2537 or peg.5. EC 2.3.1.51
- anteisoheptadecanoyl-1-acylglycerol-3-phosphate O-acyltransferase (rxn10215): fa12coa + 1-anteisoheptadecanoyl-sn-glycerol 3-phosphate => CoA + 1,2-dianteisoheptadecanoyl-sn-glycerol 3-phosphate [cytoplasm]. Genes: peg.2537 or peg.5. EC 2.3.1.51
- isotetradecanoyl-1-acylglycerol-3-phosphate O-acyltransferase (rxn10216): fa1coa + 1-isotetradecanoyl-sn-glycerol 3-phosphate => CoA + 1,2-diisotetradecanoyl-sn-glycerol 3-phosphate [cytoplasm]. Genes: peg.2537 or peg.5. EC 2.3.1.51
- isopentadecanoyl-1-acylglycerol-3-phosphate O-acyltransferase (rxn10217): fa3coa + 1-isopentadecanoyl-sn-glycerol 3-phosphate => CoA + 1,2-diisopentadecanoyl-sn-glycerol 3-phosphate [cytoplasm]. Genes: peg.2537 or peg.5. EC 2.3.1.51
- anteisopentadecanoyl-1-acylglycerol-3-phosphate O-acyltransferase (rxn10218): fa4coa + 1-anteisopentadecanoyl-sn-glycerol 3-phosphate => CoA + 1,2-dianteisopentadecanoyl-sn-glycerol 3-phosphate [cytoplasm]. Genes: peg.2537 or peg.5. EC 2.3.1.51
- isohexadecanoyl-1-acylglycerol-3-phosphate O-acyltransferase (rxn10219): fa6coa + 1-isohexadecanoyl-sn-glycerol 3-phosphate => CoA + 1,2-diisohexadecanoyl-sn-glycerol 3-phosphate [cytoplasm]. Genes: peg.2537 or peg.5. EC 2.3.1.51
- Acetyl-CoA:L-homoserine O-acetyltransferase (rxn01303): acetyl-CoA + L-homoserine => CoA + O-acetyl-L-homoserine [cytoplasm]. Genes: peg.391. EC 2.3.1.31
- Acyl-[acyl-carrier-protein]:malonyl-[acyl-carrier-protein] C-acyltransferase (decarboxylating) (rxn05347): Acetyl-ACP + Malonyl-acyl-carrierprotein- => CO2 + acetoacetyl-[acp] + ACP [cytoplasm]. Genes: peg.1610 or peg.2965. EC 2.3.1.179, 2.3.1.180, 2.3.1.41, 2.3.1.85
- Malonyl-CoA:[acyl-carrier-protein] S-malonyltransferase (rxn05465): malonyl-CoA + ACP <=> CoA + Malonyl-acyl-carrierprotein- [cytoplasm]. Genes: peg.2968. EC 2.3.1.39, 2.3.1.85, 2.3.1.86
- (3R)-3-hydroxymyristoyl-[acyl-carrier protein]:UDP-3-O-[(3R)-3-hydroxymyristoyl]-alpha-D-glucosamine N-acetyltransferase (rxn06723): UDP-3-O-[(3R)-3-hydroxytetradecanoyl]-alpha-D-glucosamine + (3R)-3-Hydroxytetradecanoyl-[acyl-carrier protein] => UDP-2-N,3-O-bis[(3R)-3-hydroxytetradecanoyl]-alpha-D-glucosamine + ACP [cytoplasm]. Genes: peg.3646. EC 2.3.1.191
- (R)-3-Hydroxytetradecanoly-[acyl-carrier-protein]:UDP-N-acetyl-glucosamine 3-O-(3-hydroxytetradecanoyl)transferase (rxn06729): UDP-N-acetyl-alpha-D-glucosamine + (3R)-3-Hydroxytetradecanoyl-[acyl-carrier protein] => UDP-3-O-[(3R)-3-hydroxytetradecanoyl]-N-acetyl-alpha-D-glucosamine + ACP [cytoplasm]. Genes: peg.3644. EC 2.3.1.129
- dodecanoyl-[acyl-carrier-protein]:malonyl-[acyl-carrier-protein] C-acyltransferase (decarboxylating) (rxn05345): Dodecanoyl-ACP + Malonyl-acyl-carrierprotein- => CO2 + 3-oxotetradecanoyl-acp + ACP [cytoplasm]. Genes: peg.1610 or peg.2965. EC 2.3.1.179, 2.3.1.180, 2.3.1.41, 2.3.1.85
- butyryl-[acyl-carrier protein]:malonyl-[acyl-carrier-protein] C-acyltransferase (decarboxylating) (rxn05346): Butyryl-ACP + Malonyl-acyl-carrierprotein- => CO2 + 3-Oxohexanoyl-[acp] + ACP [cytoplasm]. Genes: peg.1610 or peg.2965. EC 2.3.1.179, 2.3.1.180, 2.3.1.41, 2.3.1.85
- hexanoyl-[acyl-carrier protein]:malonyl-[acyl-carrier-protein] C-acyltransferase (decarboxylating) (rxn05350): Hexanoyl-ACP + Malonyl-acyl-carrierprotein- => CO2 + 3-oxooctanoyl-acp + ACP [cytoplasm]. Genes: peg.1610 or peg.2965. EC 2.3.1.179, 2.3.1.180, 2.3.1.41, 2.3.1.85
- Octanoyl-[acyl-carrier protein]:malonyl-[acyl-carrier-protein] C-acyltransferase (decarboxylating) (rxn05343): Octanoyl-ACP + Malonyl-acyl-carrierprotein- => CO2 + 3-oxodecanoyl-acp + ACP [cytoplasm]. Genes: peg.1610 or peg.2965. EC 2.3.1.179, 2.3.1.180, 2.3.1.41, 2.3.1.85
- Decanoyl-[acyl-carrier protein]:malonyl-[acyl-carrier-protein] C-acyltransferase (decarboxylating) (rxn05348): Decanoyl-ACP + Malonyl-acyl-carrierprotein- => CO2 + 3-oxododecanoyl-acp + ACP [cytoplasm]. Genes: peg.1610 or peg.2965. EC 2.3.1.179, 2.3.1.180, 2.3.1.41, 2.3.1.85
- Tetradecanoyl-[acyl-carrier protein]:malonyl-[acyl-carrier-protein] C-acyltransferase (decarboxylating) (rxn05344): myristoyl-[acyl-carrier protein] + Malonyl-acyl-carrierprotein- => CO2 + 3-oxohexadecanoyl-acp + ACP [cytoplasm]. Genes: peg.1610 or peg.2965. EC 2.3.1.179, 2.3.1.180, 2.3.1.41, 2.3.1.85
- R05075 (rxn06848): alpha-Kdo-(2->4)-alpha-Kdo-(2->6)-(dodecanoyl)-lipid IVA (E. coli) + myristoyl-[acyl-carrier protein] => alpha-Kdo-(2->4)-alpha-Kdo-(2->6)-lipid A (E. coli) + ACP [cytoplasm]. Genes: peg.3242. EC 2.3.1.-
- R05146 (rxn06865): alpha-Kdo-(2->4)-alpha-Kdo-(2->6)-lipid IVA (E. coli) + Dodecanoyl-ACP => alpha-Kdo-(2->4)-alpha-Kdo-(2->6)-(dodecanoyl)-lipid IVA (E. coli) + ACP [cytoplasm]. EC 2.3.1.241
- acetyl-CoA:acetoin O-acetyltransferase (rxn09953): acetyl-CoA + NADH + H(+) + acetaldehyde <=> ACTN + CoA + NAD(+) [cytoplasm]. Genes: peg.4149 and peg.4150 and peg.4151. EC 2.3.1.190
- glycerol-3-phosphate acyltransferase (C14:0) (rxn08547): sn-glycerol 3-phosphate + myristoyl-[acyl-carrier protein] => 1-tetradecanoyl-sn-glycerol 3-phosphate + ACP [cytoplasm]. Genes: (peg.2969 and peg.582) or peg.3673. EC 2.3.1.15
- myristoyl-1-acylglycerol-3-phosphate O-acyltransferase (rxn10212): tetradecanoyl-CoA + 1-tetradecanoyl-sn-glycerol 3-phosphate => CoA + 1,2-ditetradecanoyl-sn-glycerol 3-phosphate [cytoplasm]. Genes: peg.2537 or peg.5. EC 2.3.1.51
- 1-tetradecanoyl-sn-glycerol 3-phosphate O-acyltransferase (n-C14:0) (rxn08084): 1-tetradecanoyl-sn-glycerol 3-phosphate + myristoyl-[acyl-carrier protein] => 1,2-ditetradecanoyl-sn-glycerol 3-phosphate + ACP [cytoplasm]. Genes: peg.2537 or peg.5. EC 2.3.1.51
- glycerol-3-phosphate: acyl-coa acyltransferase (16:0) (rxn10202): hexadecanoyl-CoA + sn-glycerol 3-phosphate => CoA + 1-hexadecanoyl-sn-glycerol 3-phosphate [cytoplasm]. Genes: (peg.2969 and peg.582) or peg.3673. EC 2.3.1.15
- (3R)-3-Hydroxybutanoyl-[acyl-carrier-protein] hydro-lyase (rxn05333): (R)-3-Hydroxydecanoyl-[acyl-carrier protein] <=> trans-Dec-2-enoyl-[acp] + H2O [cytoplasm]. Genes: peg.1611 or peg.3645. EC 2.3.1.85, 2.3.1.86
- (3R)-3-Hydroxybutanoyl-[acyl-carrier-protein] hydro-lyase (rxn05331): trans-Dodec-2-enoyl-[acp] + H2O <=> D-3-Hydroxydodecanoyl-[acp] [cytoplasm]. Genes: peg.1611 or peg.3645. EC 2.3.1.85, 2.3.1.86, 4.2.1.59
- (3R)-3-Hydroxypalmitoyl-[acyl-carrier-protein] hydro-lyase (rxn05335): (3R)-3-Hydroxytetradecanoyl-[acyl-carrier protein] <=> (2E)-Tetradecenoyl-[acp] + H2O [cytoplasm]. Genes: peg.1611 or peg.3645. EC 2.3.1.85, 2.3.1.86, 4.2.1.59
- (3R)-3-Hydroxypalmitoyl-[acyl-carrier-protein] hydro-lyase (rxn05332): trans-Hexadec-2-enoyl-[acp] + H2O <=> (3R)-3-Hydroxypalmitoyl-[acyl-carrier protein] [cytoplasm]. Genes: peg.1611 or peg.3645. EC 2.3.1.85, 2.3.1.86, 4.2.1.59
- (3R)-3-Hydroxybutanoyl-[acyl-carrier-protein] hydro-lyase (rxn05329): trans-but-2-enoyl-[acp] + H2O <=> (3R)-3-Hydroxybutanoyl-[acyl-carrier protein] [cytoplasm]. Genes: peg.1611 or peg.3645. EC 2.3.1.85, 2.3.1.86, 4.2.1.59
- (3R)-3-Hydroxybutanoyl-[acyl-carrier-protein] hydro-lyase (rxn05330): (2E)-Hexenoyl-[acp] + H2O <=> D-3-Hydroxyhexanoyl-[acp] [cytoplasm]. Genes: peg.1611 or peg.3645. EC 2.3.1.85, 2.3.1.86, 4.2.1.59
- (3R)-3-Hydroxybutanoyl-[acyl-carrier-protein] hydro-lyase (rxn05334): (3R)-3-Hydroxyoctanoyl-[acyl-carrier protein] <=> (2E)-Octenoyl-[acp] + H2O [cytoplasm]. Genes: peg.1611 or peg.3645. EC 2.3.1.85, 2.3.1.86, 4.2.1.59
- (3R)-3-Hydroxydecanoyl-[acyl-carrier-protein]:NADP+ oxidoreductase (rxn05338): NADP(+) + (R)-3-Hydroxydecanoyl-[acyl-carrier protein] <=> NADPH + 3-oxodecanoyl-acp [cytoplasm]. Genes: peg.4784 or peg.2967. EC 2.3.1.85, 2.3.1.86, 1.1.1.100
- (3R)-3-Hydroxydodecanoyl-[acyl-carrier-protein]:NADP+ oxidoreductase (rxn05340): NADP(+) + D-3-Hydroxydodecanoyl-[acp] <=> NADPH + 3-oxododecanoyl-acp [cytoplasm]. Genes: peg.4784 or peg.2967. EC 2.3.1.85, 2.3.1.86, 1.1.1.100
- (3R)-3-Hydroxytetradecanoyl-[acyl-carrier-protein]:NADP+ oxidoreductase (rxn05342): NADP(+) + (3R)-3-Hydroxytetradecanoyl-[acyl-carrier protein] <=> NADPH + 3-oxotetradecanoyl-acp [cytoplasm]. Genes: peg.4784 or peg.2967. EC 2.3.1.85, 2.3.1.86, 1.1.1.100
- (3R)-3-Hydroxypalmitoyl-[acyl-carrier-protein]:NADP+ oxidoreductase (rxn05336): NADP(+) + (3R)-3-Hydroxypalmitoyl-[acyl-carrier protein] <=> NADPH + 3-oxohexadecanoyl-acp [cytoplasm]. Genes: peg.4784 or peg.2967. EC 2.3.1.85, 2.3.1.86, 1.1.1.100
- (3R)-3-Hydroxybutanoyl-[acyl-carrier protein]:NADP+ oxidoreductase (rxn05339): NADP(+) + (3R)-3-Hydroxybutanoyl-[acyl-carrier protein] <=> NADPH + acetoacetyl-[acp] [cytoplasm]. Genes: peg.4784 or peg.2967. EC 2.3.1.85, 2.3.1.86, 1.1.1.100
- (3R)-3-Hydroxyhexanoyl-[acyl-carrier-protein]:NADP+ oxidoreductase (rxn05337): NADP(+) + D-3-Hydroxyhexanoyl-[acp] <=> NADPH + 3-Oxohexanoyl-[acp] [cytoplasm]. Genes: peg.4784 or peg.2967. EC 2.3.1.85, 2.3.1.86, 1.1.1.100
- (3R)-3-Hydroxyoctanoyl-[acyl-carrier-protein]:NADP+ oxidoreductase (rxn05341): NADP(+) + (3R)-3-Hydroxyoctanoyl-[acyl-carrier protein] <=> NADPH + 3-oxooctanoyl-acp [cytoplasm]. Genes: peg.4784 or peg.2967. EC 2.3.1.85, 2.3.1.86, 1.1.1.100
- butanoyl-CoA:acetyl-CoA C-butanoyltransferase (rxn00874): acetyl-CoA + butanoyl-CoA <=> 3-oxohexanoyl-CoA + CoA [cytoplasm]. Genes: peg.3589 or peg.2001 or peg.3013 or peg.1737 or peg.2553 or peg.2940 or peg.3454 or peg.3924 or peg.4783. EC 2.3.1.16, 2.3.1.9
- acetyl-CoA:[acyl-carrier-protein] S-acetyltransferase (rxn05349): acetyl-CoA + ACP <=> CoA + Acetyl-ACP [cytoplasm]. Genes: peg.2965. EC 2.3.1.179, 2.3.1.180, 2.3.1.38, 2.3.1.85
- succinyl-CoA:enzyme N6-(dihydrolipoyl)lysine S-succinyltransferase (rxn01872): succinyl-CoA + (R)-dihydrolipoamide <=> CoA + S-succinyl-dihydrolipoamide [cytoplasm]. Genes: peg.1587. EC 2.3.1.61
- 2-methylpropanoyl-CoA:enzyme N6-(dihydrolipoyl)lysine S-(2-methylpropanoyl)transferase (rxn01925): 2-methylpropanoyl-CoA + (R)-dihydrolipoamide <=> CoA + S-(2-methylpropanoyl)-dihydrolipoamide [cytoplasm]. Genes: peg.2249 or peg.3415. EC 2.3.1.168
- 3-methylbutanoyl-CoA:enzyme N6-(dihydrolipoyl)lysine S-(3-methylbutanoyl)transferase (rxn06586): 3-methylbutanoyl-CoA + (R)-dihydrolipoamide <=> CoA + [Dihydrolipoyllysine-residue (2-methylpropanoyl)transferase] S-(3-methylbutanoyl)dihydrolipoyllysine [cytoplasm]. Genes: peg.2249 or peg.3415. EC 2.3.1.168
- Acetyl-CoA:D-glucosamine-1-phosphate N-acetyltransferase (rxn03638): acetyl-CoA + alpha-D-glucosamine 1-phosphate => CoA + N-acetyl-D-mannosamine 1-phosphate + H(+) [cytoplasm]. Genes: peg.5549. EC 2.3.1.157
- acetyl-CoA:3-methyl-2-oxobutanoate C-acetyltransferase (thioester-hydrolysing, carboxymethyl-forming) (rxn00902): acetyl-CoA + 3-methyl-2-oxobutanoate + H2O => CoA + H(+) + (2S)-2-isopropylmalate [cytoplasm]. Genes: peg.3791. EC 2.3.3.13
- propanoyl-CoA:phosphate propanoyltransferase (rxn00670): propanoyl-CoA + phosphate <=> CoA + propanoyl phosphate [cytoplasm]. Genes: peg.836. EC 2.3.1.8, 2.3.1.222
- acetyl-CoA:phosphate acetyltransferase (rxn00173): acetyl-CoA + phosphate <=> CoA + acetyl phosphate [cytoplasm]. Genes: peg.836. EC 2.3.1.8
- acetyl-CoA:L-serine O-acetyltransferase (rxn00423): acetyl-CoA + L-serine => CoA + O-acetyl-L-serine [cytoplasm]. Genes: peg.3815. EC 2.3.1.30
- Succinyl-CoA:2,3,4,5-tetrahydropyridine-2,6-dicarboxylate N-succinyltransferase (rxn03031): succinyl-CoA + (S)-2,3,4,5-tetrahydrodipicolinate + H2O <=> CoA + (S)-2-succinylamino-6-oxoheptanedioate [cytoplasm]. Genes: peg.3666. EC 2.3.1.117
- acetyl-CoA:enzyme N6-(dihydrolipoyl)lysine S-acetyltransferase (rxn01871): acetyl-CoA + (R)-dihydrolipoamide <=> CoA + (R)-S(6)-acetyldihydrolipoamide [cytoplasm]. Genes: peg.4151 or peg.5013. EC 2.3.1.12
- Decanoyl-CoA:acetyl-CoA C-acyltransferase (rxn03243): decanoyl-CoA + acetyl-CoA <=> CoA + 3-oxododecanoyl-CoA [cytoplasm]. Genes: peg.2001 or peg.3013 or peg.1737 or peg.2940 or peg.3454 or peg.3924 or peg.4783. EC 2.3.1.16
- Succinyl-CoA:acetyl-CoA C-acyltransferase (rxn00598): acetyl-CoA + succinyl-CoA <=> 3-oxoadipyl-CoA + CoA [cytoplasm]. Genes: peg.3589 or peg.229. EC 2.3.1.174
- Acetyl-CoA:acetyl-CoA C-acetyltransferase (rxn00178): acetoacetyl-CoA + CoA <=> 2 acetyl-CoA [cytoplasm]. Genes: peg.3589 or peg.2001 or peg.3013 or peg.1737 or peg.2553 or peg.2940 or peg.3454 or peg.3924 or peg.4783. EC 2.3.1.9, 2.3.1.16
- acetyl-CoA:propanoyl-CoA 2-C-acetyltransferase (rxn00676): acetyl-CoA + propanoyl-CoA <=> 2-methyl-3-oxobutanoyl-CoA + CoA [cytoplasm]. Genes: peg.2001 or peg.3013 or peg.1737 or peg.2940 or peg.3454 or peg.3924 or peg.4783. EC 2.3.1.9, 2.3.1.16
- Hexanoyl-CoA:acetyl-CoA C-acyltransferase (rxn03248): 3-oxooctanoyl-CoA + CoA <=> hexanoyl-CoA + acetyl-CoA [cytoplasm]. Genes: peg.2001 or peg.3013 or peg.1737 or peg.2940 or peg.3454 or peg.3924 or peg.4783. EC 2.3.1.16, 2.3.1.9
- Octanoyl-CoA:acetyl-CoA C-acyltransferase (rxn02680): octanoyl-CoA + acetyl-CoA <=> 3-oxodecanoyl-CoA + CoA [cytoplasm]. Genes: peg.2001 or peg.3013 or peg.1737 or peg.2940 or peg.3454 or peg.3924 or peg.4783. EC 2.3.1.16
- Lauroyl-CoA:acetyl-CoA C-acyltransferase (rxn06510): dodecanoyl-CoA + acetyl-CoA <=> 3-oxotetradecanoyl-CoA + CoA [cytoplasm]. Genes: peg.2001 or peg.3013 or peg.1737 or peg.2940 or peg.3454 or peg.3924 or peg.4783. EC 2.3.1.16
- myristoyl-CoA:acetylCoA C-myristoyltransferase (rxn02804): acetyl-CoA + tetradecanoyl-CoA <=> 3-oxohexadecanoyl-CoA + CoA [cytoplasm]. Genes: peg.2001 or peg.3013 or peg.1737 or peg.2940 or peg.3454 or peg.3924 or peg.4783. EC 2.3.1.16, 2.3.1.155, 2.3.1.9
- succinyl-CoA:L-arginine N2-succinyltransferase (rxn00601): succinyl-CoA + L-arginine => CoA + N(2)-succinyl-L-arginine + H(+) [cytoplasm]. Genes: peg.898. EC 2.3.1.109
- acetyl-CoA:oxaloacetate C-acetyltransferase (thioester-hydrolysing) (rxn00256): acetyl-CoA + oxaloacetate + H2O => citrate + CoA + H(+) [cytoplasm]. Genes: peg.1581. EC 2.3.3.16, 2.3.3.1
- propanoyl-CoA:oxaloacetate C-propanoyltransferase (thioester-hydrolysing, 1-carboxyethyl-forming) (rxn00679): propanoyl-CoA + oxaloacetate + H2O => (2R,3S)-2-methylcitrate(3-) + CoA + H(+) [cytoplasm]. Genes: peg.796. EC 2.3.3.1, 2.3.3.5
- N2-Acetyl-L-ornithine:L-glutamate N-acetyltransferase (rxn01636): N-acetyl-L-glutamate + L-ornithine <=> L-glutamate + N(2)-acetyl-L-ornithine [cytoplasm]. Genes: peg.4402. EC 2.3.1.35
- acetyl-CoA:glyoxylate C-acetyltransferase (thioester-hydrolysing, carboxymethyl-forming) (rxn00330): acetyl-CoA + glyoxylate + H2O => CoA + (S)-malate + H(+) [cytoplasm]. Genes: peg.483. EC 2.3.3.9
- acetyl-CoA:L-glutamate N-acetyltransferase (rxn00192): acetyl-CoA + L-glutamate => CoA + N-acetyl-L-glutamate + H(+) [cytoplasm]. Genes: peg.4402 or peg.5201. EC 2.3.1.1
- 6-Carboxyhexanoyl-CoA:L-alanine C-carboxyhexanoyltransferase (decarboxylating) (rxn02297): L-alanine + H(+) + 6-carboxyhexanoyl-CoA => CoA + CO2 + (8S)-8-amino-7-oxononanoate [cytoplasm]. Genes: peg.502. EC 2.3.1.47
